Organism: Arachis ipaensis
Source: PlantRegMap
Method: promoter scan with the factor's binding motif, no further support

Genes with the motif in their promoter (256):
Araip.01VKI, Araip.03MS6, Araip.041LG, Araip.05Y7Q, Araip.07HG9, Araip.0K6MU, Araip.119W8, Araip.1C4CW, Araip.1EQ95, Araip.1L3FD, Araip.1NA51, Araip.2061H, Araip.26IG1, Araip.27ESP, Araip.284W0, Araip.28VL4, Araip.29G3G, Araip.31H00, Araip.39FMG, Araip.39W66, Araip.3CT8T, Araip.3D8RL, Araip.3E5FJ, Araip.3IB6L, Araip.3QB4B,
Araip.3T3VH, Araip.3T6Q2, Araip.3TF8Q, Araip.3U41R, Araip.3W21Y, Araip.4278J, Araip.45JH8, Araip.4E1UW, Araip.4HT1A, Araip.4HZ0M, Araip.4K7Z6, Araip.4N2ZD, Araip.4W76L, Araip.56E2E, Araip.57I8A, Araip.59YT6, Araip.5UM8M, Araip.5YX35, Araip.60E4I, Araip.61VF1, Araip.628MR, Araip.62M9L, Araip.66VDA, Araip.6D3D9, Araip.6JY95,
Araip.6L0Z1, Araip.6L514, Araip.6NP7W, Araip.6QI26, Araip.6R3VE, Araip.6XM6D, Araip.718ZW, Araip.72PKR, Araip.74X8C, Araip.76R9S, Araip.776WX, Araip.77RSI, Araip.78Q5P, Araip.7QP65, Araip.7QW78, Araip.7RY60, Araip.7U0UJ, Araip.7V9R8, Araip.7Z0C2, Araip.80WRQ, Araip.82J1L, Araip.83N9U, Araip.85MR8, Araip.87KUD, Araip.8J9ZU,
Araip.8LP0T, Araip.91PAH, Araip.95SR4, Araip.9AL7Z, Araip.9BR1Z, Araip.9W6C0, Araip.9W6SR, Araip.9Y3NR, Araip.A05V1, Araip.A0SBA, Araip.A6M6K, Araip.A73J9, Araip.A9FKU, Araip.AB9P5, Araip.AP7FN, Araip.AQX3X, Araip.ASY67, Araip.B2LMJ, Araip.B46R9, Araip.B4S3B, Araip.B5FYI, Araip.BMT5Q, Araip.BU4Y3, Araip.BY875, Araip.BZ2JY,
Araip.BZ9T9, Araip.C8B17, Araip.CBT0Y, Araip.CG564, Araip.CIC6U, Araip.CKW1T, Araip.CNB2V, Araip.CNK6L, Araip.CP2BE, Araip.CT0LW, Araip.D1NLX, Araip.D1SX8, Araip.D3HLX, Araip.D4SZE, Araip.D5RW1, Araip.D6I05, Araip.D6WXF, Araip.D8QB1, Araip.DX0TJ, Araip.E1HIF, Araip.E9QCK, Araip.EI5GN, Araip.ERP3F, Araip.EZ7QI, Araip.F3DQR,
Araip.F6XC6, Araip.FH86S, Araip.FW8RP, Araip.G3R6I, Araip.G8CKT, Araip.GG0T2, Araip.GH63W, Araip.GKP06, Araip.GQX1K, Araip.GS20D, Araip.GYY1Z, Araip.H12JR, Araip.H5102, Araip.H8536, Araip.H8TGQ, Araip.HED5Y, Araip.HLH18, Araip.HUQ4W, Araip.HWE74, Araip.I0VV1, Araip.I2QPU, Araip.I471S, Araip.I5RYI, Araip.IAV45, Araip.IM09N,
Araip.IW6NU, Araip.IY8RA, Araip.J1VUP, Araip.J5ICA, Araip.J9GAV, Araip.JM5TE, Araip.JQW67, Araip.K6UL1, Araip.K7BW0, Araip.K9GMS, Araip.K9HZX, Araip.K9ULC, Araip.KH16W, Araip.KT1I1, Araip.L1316, Araip.L519U, Araip.L8VI9, Araip.LJ5YB, Araip.LV58R, Araip.M2HHN, Araip.M6DIY, Araip.M7CSA, Araip.M9TCI, Araip.MF3EM, Araip.MJ5G4,
Araip.MU5XW, Araip.N0A2Y, Araip.N2JBW, Araip.N3PPE, Araip.N5EFP, Araip.N9GVK, Araip.NDU2E, Araip.P1JLL, Araip.P1N43, Araip.P2NXD, Araip.PG31X, Araip.PPB7K, Araip.PR55J, Araip.Q0205, Araip.Q0WU6, Araip.Q3FE0, Araip.Q7JFC, Araip.Q7UQ7, Araip.QA54P, Araip.QCU45, Araip.QGL9N, Araip.QLG56, Araip.QQ77L, Araip.QZ7KK, Araip.RB3EK,
Araip.RC2Q8, Araip.RLY0Z, Araip.S5UMB, Araip.SD9VZ, Araip.SK8B5, Araip.SL6K9, Araip.SM2W1, Araip.SMI4I, Araip.SS61C, Araip.SU2Z0, Araip.SWU0E, Araip.SZI4S, Araip.T4LH3, Araip.T8ZTC, Araip.TFX5Y, Araip.TL5W4, Araip.TPS8Y, Araip.TX4H4, Araip.U40TU, Araip.UIK9P, Araip.V7P0R, Araip.VDF5C, Araip.VM3KH, Araip.VN4XJ, Araip.VP6D2,
Araip.VPJ5S, Araip.VR4IM, Araip.WCP1V, Araip.WEA5L, Araip.WY02S, Araip.WZP2U, Araip.X496W, Araip.X883S, Araip.XAM8N, Araip.XB9QI, Araip.XF8RP, Araip.XG7TN, Araip.XZD1G, Araip.Y5NPN, Araip.Y6NXQ, Araip.Y6RT0, Araip.Y6U3P, Araip.Y8LB1, Araip.YG7XP, Araip.YJ1CE, Araip.YRD2L, Araip.Z2UT4, Araip.Z4ATC, Araip.Z58AS, Araip.Z7LFL,
Araip.ZF9TA, Araip.ZH9N0, Araip.ZNF8A, Araip.ZW937, Araip.ZY5Z5, Araip.ZZI8I

Regulon: Araip.0H351 targets
